Organism: Psilocybe cf. subviscida. Proteins placed by automatic annotation (unreviewed entries).

Sub-pathway: L-valine from pyruvate
Step 1 of 4: acetolactate synthase (EC 2.2.1.6). Genes: D9619_005254 (A0A8H5FBP8)
  2 pyruvate + H(+) = (2S)-2-acetolactate + CO2 [RHEA:25249]
Step 3 of 4: dihydroxy-acid dehydratase (EC 4.2.1.9). Genes: D9619_001545 (A0A8H5BG65)
  (2R,3R)-2,3-dihydroxy-3-methylpentanoate = (S)-3-methyl-2-oxopentanoate + H2O [RHEA:27694]
  (2R)-2,3-dihydroxy-3-methylbutanoate = 3-methyl-2-oxobutanoate + H2O [RHEA:24809]

Not placed at a step:
Other members. Genes: D9619_001381 (A0A8H5BF20), D9619_004317 (A0A8H5BP83)

Pathway: L-valine biosynthesis (amino-acid biosynthesis) in Psilocybe cf. subviscida.
